Organism: Sphaerulina musiva SO2202. Proteins placed by automatic annotation (unreviewed entries).

Sub-pathway: D-glyceraldehyde 3-phosphate and glycerone phosphate from D-glucose
Step 1 of 4: hexokinase (EC 2.7.1.1). Genes: SEPMUDRAFT_149513 (M3D483)
  a D-hexose + ATP = a D-hexose 6-phosphate + ADP + H(+) [RHEA:22740]
  D-fructose + ATP = D-fructose 6-phosphate + ADP + H(+) [RHEA:16125]
Step 2 of 4: glucose-6-phosphate isomerase (EC 5.3.1.9). Genes: pgi (SEPMUDRAFT_149014, M3D7L1)
  alpha-D-glucose 6-phosphate = beta-D-fructose 6-phosphate [RHEA:11816]
Step 3 of 4: 6-phosphofructokinase (EC 2.7.1.11). Genes: SEPMUDRAFT_150222 (M3CDY6)
  beta-D-fructose 6-phosphate + ATP = beta-D-fructose 1,6-bisphosphate + ADP + H(+) [RHEA:16109]
Step 4 of 4: fructose-bisphosphate aldolase (EC 4.1.2.13). Genes: SEPMUDRAFT_147033 (M3B5J2), SEPMUDRAFT_148733 (M3D6F8)
  beta-D-fructose 1,6-bisphosphate = D-glyceraldehyde 3-phosphate + dihydroxyacetone phosphate [RHEA:14729]

Sub-pathway: D-glyceraldehyde 3-phosphate from glycerone phosphate
Step 1 of 1: triose-phosphate isomerase (EC 5.3.1.1). Genes: SEPMUDRAFT_139641 (M3CQP9), SEPMUDRAFT_70391 (N1QEM0)
  D-glyceraldehyde 3-phosphate = dihydroxyacetone phosphate [RHEA:18585]

Sub-pathway: pyruvate from D-glyceraldehyde 3-phosphate
Step 1 of 5: glyceraldehyde-3-phosphate dehydrogenase (phosphorylating) (EC 1.2.1.12); glyceraldehyde-3-phosphate dehydrogenase (NAD(P)(+)) (phosphorylating) (EC 1.2.1.59). Genes: SEPMUDRAFT_147208 (M3DB42)
  D-glyceraldehyde 3-phosphate + phosphate + NAD(+) = (2R)-3-phospho-glyceroyl phosphate + NADH + H(+) [RHEA:10300]
Step 3 of 5: phosphoglycerate mutase (2,3-diphosphoglycerate-dependent) (EC 5.4.2.11); phosphoglycerate mutase (2,3-diphosphoglycerate-independent) (EC 5.4.2.12). Genes: SEPMUDRAFT_151904 (M3CZF8)
  (2R)-2-phosphoglycerate = (2R)-3-phosphoglycerate [RHEA:15901]
Step 4 of 5: phosphopyruvate hydratase (EC 4.2.1.11). Genes: SEPMUDRAFT_151160 (M3CCK4)
  (2R)-2-phosphoglycerate = phosphoenolpyruvate + H2O [RHEA:10164]
Step 5 of 5: pyruvate kinase (EC 2.7.1.40). Genes: SEPMUDRAFT_145651 (N1QJC7)
  pyruvate + ATP = phosphoenolpyruvate + ADP + H(+) [RHEA:18157]

Not placed at a step:
Other members. Genes: SEPMUDRAFT_150175 (M3BV28), SEPMUDRAFT_129423 (N1QH31)

Pathway: glycolysis (carbohydrate degradation) in Sphaerulina musiva SO2202.
